A KEGG organism pathway
Organism: Ensifer aridi (Prokaryotes > Bacteria > Alphaproteobacteria > Ensifer)
Derived from the reference map by orthology, which does not show that the pathway is active here.
Only part of this genome's gene assignments is listed here.

Reactions
* UDP-glucose => UDP-6-sulfoquinovose. UDP-glucose + Sulfite <=> UDP-6-sulfoquinovose + H2O (R05775, EC 3.13.1.1). Catalysed by UDP-sulfoquinovose synthase: ACEP9W_17105.
* Glycerol => sn-Glycerol 3-phosphate. ATP + Glycerol <=> ADP + sn-Glycerol 3-phosphate (R00847, EC 2.7.1.30). Catalysed by glycerol kinase: glpK (ACEP9W_01225).
* Acyl phosphate + sn-Glycerol 3-phosphate => 1-Acyl-sn-glycerol 3-phosphate. Acyl phosphate + sn-Glycerol 3-phosphate <=> 1-Acyl-sn-glycerol 3-phosphate + Orthophosphate (R12241, EC 2.3.1.275). Catalysed by acyl phosphate:glycerol-3-phosphate acyltransferase: plsY (ACEP9W_07410).
* Glycerone => Glycerone phosphate. Phosphoenolpyruvate + Glycerone <=> Pyruvate + Glycerone phosphate (R01012, EC 2.7.1.121). Catalysed by phosphoenolpyruvate---glycerone phosphotransferase subunit DhaK: dhaK (ACEP9W_18430); phosphoenolpyruvate---glycerone phosphotransferase subunit DhaL: dhaL (ACEP9W_18405); phosphoenolpyruvate---glycerone phosphotransferase subunit DhaM: dhaM (ACEP9W_18410).
* D-Glyceraldehyde <=> D-Glycerate. D-Glyceraldehyde + NAD+ + H2O <=> D-Glycerate + NADH + H+ (R01752, EC 1.2.1.3). Catalysed by aldehyde dehydrogenase (NAD+): ACEP9W_18000.
* Acyl-[acyl-carrier protein] => Acyl phosphate. Acyl-[acyl-carrier protein] + Orthophosphate <=> Acyl phosphate + Acyl-carrier protein (R12240, EC 2.3.1.274). Catalysed by phosphate acyltransferase: plsX (ACEP9W_07850).

This pathway is Glycerolipid metabolism - Ensifer aridi.
KEGG pathway eaw00561
Class: Metabolism > Lipid metabolism
